GMP biosynthesis in Candidatus Rickettsiella isopodorum

Class: Purine metabolism. Proteins placed by automatic annotation (unreviewed entries).

Sub-pathway: GMP from XMP (L-Gln route)
Step 1 of 1: GMP synthase (glutamine-hydrolyzing) (EC 6.3.5.2). Genes: guaA (A1D18_05535, A0A1J8NG52)
  XMP + L-glutamine + ATP + H2O = GMP + L-glutamate + AMP + diphosphate + 2 H(+) [RHEA:11680]
